EMBL GEMs Thermosipho africanus TCF52B: Aromatic Compounds Degradation, B Ketoadipate pathway
Organism: Thermosipho africanus TCF52B
7 reactions and 2 genes.
The model file names no subsystems; reactions are grouped by the subsystem or pathway that their identifiers have in BiGG, VMH, KEGG or MetaCyc, so a group may be only a fragment of its pathway.

reaction | equation | compartment | EC | gene rule | PMID
BZ12DOX: Benzoate 1,2-dioxygenase | H+ + Nicotinamide adenine dinucleotide - reduced + O2 + Benzoate → Nicotinamide adenine dinucleotide + Cis-1,2-Dihydroxycyclohexa-3,5-diene-1-carboxylate | cytosol | 1.14.12.10 | - | -
BZDIOLDH: 1,2-dihydrodihydroxybenzoate dehydrogenase | Nicotinamide adenine dinucleotide + Cis-1,2-Dihydroxycyclohexa-3,5-diene-1-carboxylate → CO2 + Nicotinamide adenine dinucleotide - reduced + Catechol | cytosol | 1.3.1.25 | - | -
CATDOX: Catechol 1,2-dioxygenase; | O2 + Catechol → 2 H+ + Cis,cis-Muconate | cytosol | 1.13.11.1 | - | -
MUCCYCI: Muconate cycloisomerase | H+ + Cis,cis-Muconate ⇌ Mucolactone | cytosol | 5.5.1.1 | WP_004103019.1 | -
MUCLI: Mucolactone isomerase | Mucolactone ⇌ 5-Oxo-4,5-dihydrofuran-2-acetate | cytosol | 5.3.3.4 | - | -
OXOAEL: 3-oxoadipate enol-lactone hydrolase | H2O + 5-Oxo-4,5-dihydrofuran-2-acetate → H+ + 3-Oxoadipate | cytosol | 3.1.1.24 | WP_012579609.1 | -
3OADPCOAT: 3-oxoadipate CoA-transferase | Succinyl-CoA + 3-Oxoadipate → 3-Oxoadipyl-CoA + Succinate | cytosol | 2.8.3.6 | - | -